L-methionine biosynthesis via de novo pathway in Corynebacterium provencense

Class: Amino-acid biosynthesis. Proteins placed by automatic annotation (unreviewed entries).

Sub-pathway: L-homoserine from L-aspartate
Step 1 of 3: aspartate kinase (EC 2.7.2.4). Genes: lysC (Csp1_04380, A0A2Z3YND2)
  L-aspartate + ATP = 4-phospho-L-aspartate + ADP [RHEA:23776]
Step 2 of 3: aspartate-semialdehyde dehydrogenase (EC 1.2.1.11). Genes: asd (Csp1_04390, A0A2Z3YQK0)
  L-aspartate 4-semialdehyde + phosphate + NADP(+) = 4-phospho-L-aspartate + NADPH + H(+) [RHEA:24284]
Step 3 of 3: homoserine dehydrogenase (EC 1.1.1.3). Genes: hom (Csp1_10230, A0A2Z3YNE8)
  L-homoserine + NAD(+) = L-aspartate 4-semialdehyde + NADH + H(+) [RHEA:15757]
  L-homoserine + NADP(+) = L-aspartate 4-semialdehyde + NADPH + H(+) [RHEA:15761]

Sub-pathway: O-acetyl-L-homoserine from L-homoserine
Step 1 of 1: homoserine O-acetyltransferase (EC 2.3.1.31). Genes: metX_1 (Csp1_07130, A0A2Z3YMQ3)
  L-homoserine + acetyl-CoA = O-acetyl-L-homoserine + CoA [RHEA:13701]

Not placed at a step:
Other members. Genes: metE (Csp1_23170, A0A2Z3YY97)
